NAD(+) biosynthesis in Actinocrinis puniceicyclus

Class: Cofactor biosynthesis. Proteins placed by automatic annotation (unreviewed entries).

Sub-pathway: NAD(+) from deamido-NAD(+) (L-Gln route)
Step 1 of 1: NAD(+) synthase (glutamine-hydrolyzing) (EC 6.3.5.1). Genes: nadE (KGA66_16065, A0A8J7WQJ3)
  deamido-NAD(+) + L-glutamine + ATP + H2O = L-glutamate + AMP + diphosphate + NAD(+) + H(+) [RHEA:24384]

Sub-pathway: iminoaspartate from L-aspartate (oxidase route)
Step 1 of 1: L-aspartate oxidase (EC 1.4.3.16). Genes: KGA66_23865 (A0A8J7WPD6)
  L-aspartate + O2 = iminosuccinate + H2O2 [RHEA:25876]

Sub-pathway: nicotinate D-ribonucleotide from nicotinate
Step 1 of 1: nicotinate phosphoribosyltransferase (EC 6.3.4.21). Genes: KGA66_16040 (A0A8J8BBZ1)
  5-phospho-alpha-D-ribose 1-diphosphate + nicotinate + ATP + H2O = nicotinate beta-D-ribonucleotide + ADP + phosphate + diphosphate [RHEA:36163]

Sub-pathway: quinolinate from L-kynurenine
Step 2 of 3: kynureninase (EC 3.7.1.3). Genes: kynU (KGA66_01305, A0A8J7WLG2)
  L-kynurenine + H2O = anthranilate + L-alanine + H(+) [RHEA:16813]
  3-hydroxy-L-kynurenine + H2O = 3-hydroxyanthranilate + L-alanine + H(+) [RHEA:25143]

Sub-pathway: quinolinate from iminoaspartate
Step 1 of 1: quinolinate synthase (EC 2.5.1.72). Genes: nadA (KGA66_10410, A0A8J8BCF0)
  iminosuccinate + dihydroxyacetone phosphate = quinolinate + phosphate + 2 H2O + H(+) [RHEA:25888]

Sub-pathway: nicotinate D-ribonucleotide from quinolinate
Step 1 of 1: nicotinate-nucleotide diphosphorylase (carboxylating) (EC 2.4.2.19). Genes: KGA66_23860 (A0A8J7WTB6)
  nicotinate beta-D-ribonucleotide + CO2 + diphosphate = quinolinate + 5-phospho-alpha-D-ribose 1-diphosphate + 2 H(+) [RHEA:12733]
